A KEGG organism pathway
Organism: Haliaeetus albicilla (white-tailed eagle) (Eukaryotes > Animals > Birds > Accipitriformes)
The steps and any description are KEGG's general ones. This genome's genes are matched to them by orthology.

Reaction sequence 1
1) AMP => IMP. AMP + H2O <=> IMP + Ammonia (R00181, EC 3.5.4.6). Catalysed by AMP deaminase: AMPD3 (104311101), AMPD1 (104318407).
2) IMP => Inosine. IMP + H2O <=> Inosine + Orthophosphate (R01126, EC 3.1.3.5). Catalysed by 5'-nucleotidase: NT5C (104319226), NT5C1A (104311309), NT5C2 (104314444), 104317999, NT5M (104318524), NT5C1B (104311757).
3) From the substrate of step 1: AMP => Adenosine. AMP + H2O <=> Adenosine + Orthophosphate (R00183, EC 3.1.3.5). Catalysed by 5'-nucleotidase: NT5C, NT5C1A, NT5C2, 104317999, NT5M, NT5C1B.
4) Adenosine => Inosine. Adenosine + H2O <=> Inosine + Ammonia (R01560, EC 3.5.4.4). Catalysed by adenosine deaminase: ADA (104310490); purine-nucleoside/S-methyl-5'-thioadenosine phosphorylase / adenosine deaminase: LACC1 (104313926); adenosine deaminase CECR1: 104323479.
5) Inosine <=> Hypoxanthine. Inosine + Orthophosphate <=> Hypoxanthine + alpha-D-Ribose 1-phosphate (R01863, EC 2.4.2.1). Catalysed by purine-nucleoside phosphorylase: PNP (104311323); purine-nucleoside/S-methyl-5'-thioadenosine phosphorylase / adenosine deaminase: LACC1.
6) Hypoxanthine => Xanthine. Hypoxanthine + NAD+ + H2O <=> Xanthine + NADH + H+ (R01768, EC 1.17.1.4). Catalysed by xanthine dehydrogenase/oxidase: XDH (104317623). Alternatively: Hypoxanthine + Oxygen + H2O <=> Xanthine + Hydrogen peroxide (R01769, EC 1.17.3.2). Catalysed by xanthine dehydrogenase/oxidase: XDH.
7) Xanthine => Urate. Xanthine + NAD+ + H2O <=> Urate + NADH + H+ (R02103, EC 1.17.1.4). Catalysed by xanthine dehydrogenase/oxidase: XDH. Alternatively: Xanthine + H2O + Oxygen <=> Urate + Hydrogen peroxide (R02107, EC 1.17.3.2). Catalysed by xanthine dehydrogenase/oxidase: XDH.

Reaction sequence 2
1) IMP => N6-(1,2-Dicarboxyethyl)-AMP. GTP + IMP + L-Aspartate <=> GDP + Orthophosphate + N6-(1,2-Dicarboxyethyl)-AMP (R01135, EC 6.3.4.4). Catalysed by adenylosuccinate synthase: ADSS2 (104321075), ADSS1 (104316577).
2) N6-(1,2-Dicarboxyethyl)-AMP => AMP. N6-(1,2-Dicarboxyethyl)-AMP <=> Fumarate + AMP (R01083, EC 4.3.2.2). Catalysed by adenylosuccinate lyase: ADSL (104310706).
3) AMP <=> ADP. ATP + AMP <=> 2 ADP (R00127, EC 2.7.4.3). Catalysed by adenylate kinase: AK2 (104312176), AK7 (104318501); adenylate kinase: AK6 (104311804); adenylate/nucleoside-diphosphate kinase: 104312495. Alternatively: Nucleoside triphosphate + AMP <=> NDP + ADP (R00333, EC 2.7.4.10). Catalysed by nucleoside-triphosphate--adenylate kinase: AK3 (104312093).
4) ADP <=> ATP. ATP + NDP <=> ADP + Nucleoside triphosphate (R00331, EC 2.7.4.6). Catalysed by nucleoside-diphosphate kinase: 104310556, NME7 (104315613), NME2 (104312271), NME3 (104318684); adenylate/nucleoside-diphosphate kinase: 104312495.

Reaction sequence 3
1) IMP => Xanthosine 5'-phosphate. IMP + NAD+ + H2O <=> Xanthosine 5'-phosphate + NADH + H+ (R01130, EC 1.1.1.205). Catalysed by IMP dehydrogenase: IMPDH2 (104321703).
2) Xanthosine 5'-phosphate => GMP. ATP + Xanthosine 5'-phosphate + Ammonia <=> AMP + Diphosphate + GMP (R01230, EC 6.3.5.2). Catalysed by GMP synthase (glutamine-hydrolysing): GMPS (104320727). Alternatively: ATP + Xanthosine 5'-phosphate + L-Glutamine + H2O <=> AMP + Diphosphate + GMP + L-Glutamate (R01231, EC 6.3.5.2). Catalysed by GMP synthase (glutamine-hydrolysing): GMPS.
3) GMP <=> GDP. ATP + GMP <=> ADP + GDP (R00332, EC 2.7.4.8). Catalysed by guanylate kinase: GUK1 (104316722).
4) GDP <=> GTP. ATP + GDP <=> ADP + GTP (R00330, EC 2.7.4.6). Catalysed by nucleoside-diphosphate kinase: 104310556, NME7, NME2, NME3; adenylate/nucleoside-diphosphate kinase: 104312495.

Reaction sequence 4
1) GMP => Guanosine. GMP + H2O <=> Guanosine + Orthophosphate (R01227, EC 3.1.3.5). Catalysed by 5'-nucleotidase: NT5C, NT5C1A, NT5C2, 104317999, NT5M, NT5C1B.
2) Guanosine <=> Guanine. Guanosine + Orthophosphate <=> Guanine + alpha-D-Ribose 1-phosphate (R02147, EC 2.4.2.1). Catalysed by purine-nucleoside phosphorylase: PNP; purine-nucleoside/S-methyl-5'-thioadenosine phosphorylase / adenosine deaminase: LACC1.
3) Guanine => Xanthine. Guanine + H2O <=> Xanthine + Ammonia (R01676, EC 3.5.4.3). Catalysed by guanine deaminase: GDA (104315435).
4) Xanthine => Urate. Reaction R02103 (XDH), as in step 7 of reaction sequence 1. Alternatively: Reaction R02107 (XDH), as in step 7 of reaction sequence 1.

Reaction sequence 5
1) ADP => dADP. dADP + Thioredoxin disulfide + H2O <=> Thioredoxin + ADP (R02017, EC 1.17.4.1). Catalysed by ribonucleoside-diphosphate reductase subunit M1: RRM1 (104311412); ribonucleoside-diphosphate reductase subunit M2: RRM2 (104323396), RRM2B (104311054).
2) dADP <=> dATP. ATP + dADP <=> ADP + dATP (R01137, EC 2.7.4.6). Catalysed by nucleoside-diphosphate kinase: 104310556, NME7, NME2, NME3; adenylate/nucleoside-diphosphate kinase: 104312495.
3) New starting compound: GDP => dGDP. dGDP + Thioredoxin disulfide + H2O <=> GDP + Thioredoxin (R02019, EC 1.17.4.1). Catalysed by ribonucleoside-diphosphate reductase subunit M1: RRM1; ribonucleoside-diphosphate reductase subunit M2: RRM2, RRM2B.
4) dGDP <=> dGTP. ATP + dGDP <=> ADP + dGTP (R01857, EC 2.7.4.6). Catalysed by nucleoside-diphosphate kinase: 104310556, NME7, NME2, NME3; adenylate/nucleoside-diphosphate kinase: 104312495.
5) New starting compound: CDP => dCDP. dCDP + Thioredoxin disulfide + H2O <=> Thioredoxin + CDP (R02024, EC 1.17.4.1). Catalysed by ribonucleoside-diphosphate reductase subunit M1: RRM1; ribonucleoside-diphosphate reductase subunit M2: RRM2, RRM2B.
6) dCDP => dCTP. ATP + dCDP <=> ADP + dCTP (R02326, EC 2.7.4.6). Catalysed by nucleoside-diphosphate kinase: 104310556, NME7, NME2, NME3; adenylate/nucleoside-diphosphate kinase: 104312495.
7) New starting compound: UDP => dUDP. dUDP + Thioredoxin disulfide + H2O <=> Thioredoxin + UDP (R02018, EC 1.17.4.1). Catalysed by ribonucleoside-diphosphate reductase subunit M1: RRM1; ribonucleoside-diphosphate reductase subunit M2: RRM2, RRM2B.
8) dUDP => dUTP. ATP + dUDP <=> ADP + dUTP (R02331, EC 2.7.4.6). Catalysed by nucleoside-diphosphate kinase: 104310556, NME7, NME2, NME3; adenylate/nucleoside-diphosphate kinase: 104312495.

Reaction sequence 6 (genes listed for only part of it)
1) 5-Phospho-alpha-D-ribose 1-diphosphate + L-Glutamine => 5-Phosphoribosylamine. 5-Phosphoribosylamine + Diphosphate + L-Glutamate <=> L-Glutamine + 5-Phospho-alpha-D-ribose 1-diphosphate + H2O (R01072, EC 2.4.2.14). Catalysed by amidophosphoribosyltransferase: PPAT (104310927).
2) 5-Phosphoribosylamine => 5'-Phosphoribosylglycinamide. ATP + 5-Phosphoribosylamine + Glycine <=> ADP + Orthophosphate + 5'-Phosphoribosylglycinamide (R04144, EC 6.3.4.13). Catalysed by phosphoribosylamine--glycine ligase / phosphoribosylglycinamide formyltransferase / phosphoribosylformylglycinamidine cyclo-ligase: GART (104310807), 104317815.
3) 5'-Phosphoribosylglycinamide => 5'-Phosphoribosyl-N-formylglycinamide. 10-Formyltetrahydrofolate + 5'-Phosphoribosylglycinamide <=> Tetrahydrofolate + 5'-Phosphoribosyl-N-formylglycinamide (R04325, EC 2.1.2.2). Catalysed by phosphoribosylamine--glycine ligase / phosphoribosylglycinamide formyltransferase / phosphoribosylformylglycinamidine cyclo-ligase: GART, 104317815.
4) 5'-Phosphoribosyl-N-formylglycinamide => 2-(Formamido)-N1-(5'-phosphoribosyl)acetamidine. Reaction R04463. No gene is listed for this step.
5) 2-(Formamido)-N1-(5'-phosphoribosyl)acetamidine => Aminoimidazole ribotide. ATP + 2-(Formamido)-N1-(5'-phosphoribosyl)acetamidine <=> ADP + Orthophosphate + Aminoimidazole ribotide (R04208, EC 6.3.3.1). Catalysed by phosphoribosylamine--glycine ligase / phosphoribosylglycinamide formyltransferase / phosphoribosylformylglycinamidine cyclo-ligase: GART, 104317815.
6) Aminoimidazole ribotide => 5-Carboxyamino-1-(5-phospho-D-ribosyl)imidazole. Reaction R07404. No gene is listed for this step.
7) 5-Carboxyamino-1-(5-phospho-D-ribosyl)imidazole <=> 1-(5-Phospho-D-ribosyl)-5-amino-4-imidazolecarboxylate. Reaction R07405. No gene is listed for this step.
- Alternative to steps 6-7: Aminoimidazole ribotide <=> 1-(5-Phospho-D-ribosyl)-5-amino-4-imidazolecarboxylate. 1-(5-Phospho-D-ribosyl)-5-amino-4-imidazolecarboxylate <=> Aminoimidazole ribotide + CO2 (R04209, EC 4.1.1.21). Catalysed by phosphoribosylaminoimidazole carboxylase / phosphoribosylaminoimidazole-succinocarboxamide synthase: PAICS (104313976).
8) 1-(5-Phospho-D-ribosyl)-5-amino-4-imidazolecarboxylate <=> 1-(5'-Phosphoribosyl)-5-amino-4-(N-succinocarboxamide)-imidazole. ATP + 1-(5-Phospho-D-ribosyl)-5-amino-4-imidazolecarboxylate + L-Aspartate <=> ADP + Orthophosphate + 1-(5'-Phosphoribosyl)-5-amino-4-(N-succinocarboxamide)-imidazole (R04591, EC 6.3.2.6). Catalysed by phosphoribosylaminoimidazole carboxylase / phosphoribosylaminoimidazole-succinocarboxamide synthase: PAICS.
9) 1-(5'-Phosphoribosyl)-5-amino-4-(N-succinocarboxamide)-imidazole <=> 1-(5'-Phosphoribosyl)-5-amino-4-imidazolecarboxamide. 1-(5'-Phosphoribosyl)-5-amino-4-(N-succinocarboxamide)-imidazole <=> Fumarate + 1-(5'-Phosphoribosyl)-5-amino-4-imidazolecarboxamide (R04559, EC 4.3.2.2). Catalysed by adenylosuccinate lyase: ADSL.
10) 1-(5'-Phosphoribosyl)-5-amino-4-imidazolecarboxamide => 1-(5'-Phosphoribosyl)-5-formamido-4-imidazolecarboxamide. 10-Formyltetrahydrofolate + 1-(5'-Phosphoribosyl)-5-amino-4-imidazolecarboxamide <=> Tetrahydrofolate + 1-(5'-Phosphoribosyl)-5-formamido-4-imidazolecarboxamide (R04560, EC 2.1.2.3). Catalysed by phosphoribosylaminoimidazolecarboxamide formyltransferase / IMP cyclohydrolase: ATIC (104323571).
11) 1-(5'-Phosphoribosyl)-5-formamido-4-imidazolecarboxamide <=> IMP. IMP + H2O <=> 1-(5'-Phosphoribosyl)-5-formamido-4-imidazolecarboxamide (R01127, EC 3.5.4.10). Catalysed by phosphoribosylaminoimidazolecarboxamide formyltransferase / IMP cyclohydrolase: ATIC.

Further reactions
- Urate => 5-Hydroxyisourate. Urate + Oxygen + H2O <=> 5-Hydroxyisourate + Hydrogen peroxide (R02106, EC 1.7.3.3). Catalysed by urate oxidase: 104325205.
- D-Ribose 5-phosphate => 5-Phospho-alpha-D-ribose 1-diphosphate. ATP + D-Ribose 5-phosphate <=> AMP + 5-Phospho-alpha-D-ribose 1-diphosphate (R01049, EC 2.7.6.1). Catalysed by ribose-phosphate pyrophosphokinase: PRPS1 (104312327), PRPS2 (104312213).
- 1-(5'-Phosphoribosyl)-5-amino-4-imidazolecarboxamide <=> 5-Amino-4-imidazolecarboxyamide. 1-(5'-Phosphoribosyl)-5-amino-4-imidazolecarboxamide + Diphosphate <=> 5-Amino-4-imidazolecarboxyamide + 5-Phospho-alpha-D-ribose 1-diphosphate (R04378, EC 2.4.2.7). Catalysed by adenine phosphoribosyltransferase: APRT (104324110).
- Hypoxanthine => IMP. IMP + Diphosphate <=> Hypoxanthine + 5-Phospho-alpha-D-ribose 1-diphosphate (R01132, EC 2.4.2.8). Catalysed by hypoxanthine phosphoribosyltransferase: HPRT1 (104314301), 104318060.
- Adenine <=> Deoxyadenosine. Deoxyadenosine + Orthophosphate <=> Adenine + 2-Deoxy-D-ribose 1-phosphate (R02557, EC 2.4.2.1). Catalysed by purine-nucleoside phosphorylase: PNP.
- Deoxyadenosine => dAMP. ATP + Deoxyadenosine <=> ADP + dAMP (R02089, EC 2.7.1.76). Catalysed by deoxycitidine/deoxyadenosine/deoxyguanosine kinase: DCK (104311230), 104311589.
- dAMP <=> dADP. ATP + dAMP <=> ADP + dADP (R01547, EC 2.7.4.3). Catalysed by adenylate kinase: AK2, AK7; adenylate kinase: AK6; adenylate/nucleoside-diphosphate kinase: 104312495.
- dAMP <=> Deoxyadenosine. dAMP + H2O <=> Deoxyadenosine + Orthophosphate (R02088, EC 3.1.3.5, 3.1.3.89). Catalysed by 5'-nucleotidase: NT5C, NT5C1A, NT5C2, 104317999, NT5M, NT5C1B; 5'-deoxynucleotidase: HDDC2 (104313650).
- Deoxyadenosine => Deoxyinosine. Deoxyadenosine + H2O <=> Deoxyinosine + Ammonia (R02556, EC 3.5.4.4). Catalysed by adenosine deaminase: ADA; adenosine deaminase CECR1: 104323479.
- Deoxyinosine <=> Hypoxanthine. Deoxyinosine + Orthophosphate <=> Hypoxanthine + 2-Deoxy-D-ribose 1-phosphate (R02748, EC 2.4.2.1). Catalysed by purine-nucleoside phosphorylase: PNP.
- Adenine => 8-Hydroxyadenine. Adenine + NAD+ + H2O <=> 8-Hydroxyadenine + NADH + H+ (R12987, EC 1.17.1.4). Catalysed by xanthine dehydrogenase/oxidase: XDH.
- 8-Hydroxyadenine => 2,8-Dihydroxyadenine. 8-Hydroxyadenine + NAD+ + H2O <=> 2,8-Dihydroxyadenine + NADH + H+ (R12988, EC 1.17.1.4). Catalysed by xanthine dehydrogenase/oxidase: XDH.
- 8-Hydroxyadenine => 2,8-Dihydroxyadenine. 8-Hydroxyadenine + H2O + Oxygen <=> 2,8-Dihydroxyadenine + Hydrogen peroxide (R12990, EC 1.17.3.2). Catalysed by xanthine dehydrogenase/oxidase: XDH.
- Adenine => 8-Hydroxyadenine. Adenine + H2O + Oxygen <=> 8-Hydroxyadenine + Hydrogen peroxide (R12989, EC 1.17.3.2). Catalysed by xanthine dehydrogenase/oxidase: XDH.
- AMP <=> Adenine. AMP + Diphosphate <=> Adenine + 5-Phospho-alpha-D-ribose 1-diphosphate (R00190, EC 2.4.2.7). Catalysed by adenine phosphoribosyltransferase: APRT.
- Adenosine <=> AMP. ATP + Adenosine <=> ADP + AMP (R00185, EC 2.7.1.20). Catalysed by adenosine kinase: ADK (104324721).
- Adenosine <=> Adenine. Adenosine + Orthophosphate <=> Adenine + alpha-D-Ribose 1-phosphate (R01561, EC 2.4.2.1). Catalysed by purine-nucleoside phosphorylase: PNP; purine-nucleoside/S-methyl-5'-thioadenosine phosphorylase / adenosine deaminase: LACC1.
- Xanthine => Xanthosine 5'-phosphate. Xanthosine 5'-phosphate + Diphosphate <=> Xanthine + 5-Phospho-alpha-D-ribose 1-diphosphate (R02142, EC 2.4.2.8). Catalysed by hypoxanthine phosphoribosyltransferase: HPRT1, 104318060.
- Xanthosine 5'-phosphate => Xanthosine. Xanthosine 5'-phosphate + H2O <=> Xanthosine + Orthophosphate (R02719, EC 3.1.3.5). Catalysed by 5'-nucleotidase: NT5C, NT5C1A, NT5C2, 104317999, NT5M, NT5C1B.
- Xanthosine <=> Xanthine. Xanthosine + Orthophosphate <=> Xanthine + alpha-D-Ribose 1-phosphate (R02297, EC 2.4.2.1). Catalysed by purine-nucleoside phosphorylase: PNP.
- ADP => AMP. ADP + H2O <=> AMP + Orthophosphate (R00122, EC 3.6.1.5). Catalysed by apyrase: ENTPD1 (104319739), ENTPD3 (104322213), 104322864.
- P1,P4-Bis(5'-adenosyl)tetraphosphate => ATP. P1,P4-Bis(5'-adenosyl)tetraphosphate + H2O <=> ATP + AMP (R00184, EC 3.6.1.17). Catalysed by bis(5'-nucleosidyl)-tetraphosphatase: NUDT2 (104319071).
- ATP => ADP. ATP + H2O <=> ADP + Orthophosphate (R00086, EC 3.6.1.15, 3.6.1.5, 3.6.1.-). Catalysed by adenosinetriphosphatase: ENTPD2 (104315820); apyrase: ENTPD1, ENTPD3, 104322864; nucleoside-triphosphatase: NTPCR (104313635).
- ATP => AMP. ATP + H2O <=> AMP + Diphosphate (R00087, EC 3.6.1.9). Catalysed by ectonucleotide pyrophosphatase/phosphodiesterase family member 1/3: ENPP3 (104321301), ENPP1 (104323926).
- ATP => 3',5'-Cyclic AMP. ATP <=> 3',5'-Cyclic AMP + Diphosphate (R00089, EC 4.6.1.1). Catalysed by adenylate cyclase 1: ADCY1 (104319114); adenylate cyclase 5: ADCY5 (104317582); adenylate cyclase 7: ADCY7 (104320370); adenylate cyclase 8: ADCY8 (104318994); adenylate cyclase 9: ADCY9 (104320863).
- 3',5'-Cyclic AMP => AMP. 3',5'-Cyclic AMP + H2O <=> AMP (R00191, EC 3.1.4.17, 3.1.4.53). Catalysed by cAMP-specific phosphodiesterase 4: PDE4B (104311460), PDE4D (104322740); cGMP-inhibited 3',5'-cyclic phosphodiesterase B: PDE3B (104320455); dual 3',5'-cyclic-AMP and -GMP phosphodiesterase 11: PDE11A (104321434); calcium/calmodulin-dependent 3',5'-cyclic nucleotide phosphodiesterase: PDE1A (104316130), PDE1C (104318723); high affinity cAMP-specific 3',5'-cyclic phosphodiesterase 7: PDE7B (104325435), PDE7A (104323896); high affinity cAMP-specific and IBMX-insensitive 3',5'-cyclic phosphodiesterase 8: PDE8B (104324635), PDE8A (104320074); cAMP and cAMP-inhibited cGMP 3',5'-cyclic phosphodiesterase 10: PDE10A (104310635); cGMP-inhibited 3',5'-cyclic phosphodiesterase A: PDE3A (104318067).
- GMP => IMP. IMP + Ammonia + NADP+ <=> GMP + NADPH + H+ (R01134, EC 1.7.1.7). Catalysed by GMP reductase: GMPR (104323526).
- Guanine => GMP. GMP + Diphosphate <=> Guanine + 5-Phospho-alpha-D-ribose 1-diphosphate (R01229, EC 2.4.2.8). Catalysed by hypoxanthine phosphoribosyltransferase: HPRT1, 104318060.
- GDP => GMP. GDP + H2O <=> GMP + Orthophosphate (R00328, EC 3.6.1.5, 3.6.1.6). Catalysed by apyrase: ENTPD1, ENTPD3, 104322864; ectonucleoside triphosphate diphosphohydrolase 5/6: ENTPD5 (104311922), ENTPD6 (104318163); soluble calcium-activated nucleotidase 1: CANT1 (104325989); ectonucleoside triphosphate diphosphohydrolase 4: ENTPD4 (104318668).
- dGMP <=> Deoxyguanosine. dGMP + H2O <=> Deoxyguanosine + Orthophosphate (R01968, EC 3.1.3.5, 3.1.3.89). Catalysed by 5'-nucleotidase: NT5C, NT5C1A, NT5C2, 104317999, NT5M, NT5C1B; 5'-deoxynucleotidase: HDDC2.
- Deoxyguanosine <=> dGMP. ATP + Deoxyguanosine <=> ADP + dGMP (R01967, EC 2.7.1.113). Catalysed by deoxycitidine/deoxyadenosine/deoxyguanosine kinase: DCK, 104311589.
- dGMP <=> dGDP. ATP + dGMP <=> ADP + dGDP (R02090, EC 2.7.4.8). Catalysed by guanylate kinase: GUK1.
- N6-Succino-2-amino-2'-deoxyadenylate => dZMP. N6-Succino-2-amino-2'-deoxyadenylate <=> dZMP + Fumarate (R12851, EC 4.3.2.2). Catalysed by adenylosuccinate lyase: ADSL.
- dZMP => dZDP. dZMP + ATP <=> dZDP + ADP (R12852, EC 2.7.4.8). Catalysed by guanylate kinase: GUK1.
- dZDP => dZTP. dZDP + ATP <=> dZTP + ADP (R12853, EC 2.7.4.6). Catalysed by nucleoside-diphosphate kinase: 104310556, NME7, NME2, NME3.
- Deoxyguanosine <=> Guanine. Deoxyguanosine + Orthophosphate <=> Guanine + 2-Deoxy-D-ribose 1-phosphate (R01969, EC 2.4.2.1). Catalysed by purine-nucleoside phosphorylase: PNP.
- GTP => GDP. GTP + H2O <=> GDP + Orthophosphate (R00335, EC 3.6.1.5). Catalysed by apyrase: ENTPD1, ENTPD3, 104322864.
- GTP => GMP. GTP + H2O <=> GMP + Diphosphate (R00426, EC 3.6.1.9). Catalysed by ectonucleotide pyrophosphatase/phosphodiesterase family member 1/3: ENPP3, ENPP1.
- GTP => 3',5'-Cyclic GMP. GTP <=> 3',5'-Cyclic GMP + Diphosphate (R00434, EC 4.6.1.1, 4.6.1.2). Catalysed by adenylate cyclase 1: ADCY1; adenylate cyclase 5: ADCY5; adenylate cyclase 7: ADCY7; adenylate cyclase 8: ADCY8; adenylate cyclase 9: ADCY9; guanylate cyclase soluble subunit alpha: GUCY1A1 (104319957); guanylate cyclase soluble subunit beta: 104315976, GUCY1B1 (104318508); heat-stable enterotoxin receptor: GUCY2C (104313113); guanylate cyclase 2F: GUCY2F (104312703); atrial natriuretic peptide receptor 2: 104323182.
- 3',5'-Cyclic GMP => GMP. 3',5'-Cyclic GMP + H2O <=> GMP (R01234, EC 3.1.4.17, 3.1.4.35). Catalysed by cGMP-inhibited 3',5'-cyclic phosphodiesterase B: PDE3B; dual 3',5'-cyclic-AMP and -GMP phosphodiesterase 11: PDE11A; calcium/calmodulin-dependent 3',5'-cyclic nucleotide phosphodiesterase: PDE1A, PDE1C; rod cGMP-specific 3',5'-cyclic phosphodiesterase subunit beta: PDE6B (104325463); cone cGMP-specific 3',5'-cyclic phosphodiesterase subunit alpha': PDE6C (104310660); retinal rod rhodopsin-sensitive cGMP 3',5'-cyclic phosphodiesterase subunit delta: PDE6D (104317540); retinal cone rhodopsin-sensitive cGMP 3',5'-cyclic phosphodiesterase subunit gamma: PDE6H (104312757); high affinity cGMP-specific 3',5'-cyclic phosphodiesterase 9: PDE9A (104325597); cGMP-specific 3',5'-cyclic phosphodiesterase: PDE5A (104323316); cAMP and cAMP-inhibited cGMP 3',5'-cyclic phosphodiesterase 10: PDE10A; cGMP-inhibited 3',5'-cyclic phosphodiesterase A: PDE3A.
- GTP => P1,P4-Bis(5'-guanosyl) tetraphosphate. P1,P4-Bis(5'-guanosyl) tetraphosphate + H2O <=> GTP + GMP (R01232, EC 3.6.1.17). Catalysed by bis(5'-nucleosidyl)-tetraphosphatase: NUDT2.
- P1,P3-Bis(5'-adenosyl) triphosphate => ADP. P1,P3-Bis(5'-adenosyl) triphosphate + H2O <=> ADP + AMP (R00187, EC 3.6.1.29). Catalysed by ectonucleotide pyrophosphatase/phosphodiesterase family member 4: ENPP4 (104310573).
- ITP => IDP. ITP + H2O <=> IDP + Orthophosphate (R00719, EC 3.6.1.5). Catalysed by apyrase: ENTPD1, ENTPD3, 104322864.
- IDP <=> ITP. ATP + IDP <=> ADP + ITP (R00722, EC 2.7.4.6). Catalysed by nucleoside-diphosphate kinase: 104310556, NME7, NME2, NME3; adenylate/nucleoside-diphosphate kinase: 104312495.
- IDP => IMP. IDP + H2O <=> IMP + Orthophosphate (R00961, EC 3.6.1.5, 3.6.1.6). Catalysed by apyrase: ENTPD1, ENTPD3, 104322864; ectonucleoside triphosphate diphosphohydrolase 5/6: ENTPD5, ENTPD6; soluble calcium-activated nucleotidase 1: CANT1; ectonucleoside triphosphate diphosphohydrolase 4: ENTPD4.
- ADP-ribose => D-Ribose 5-phosphate. ADP-ribose + H2O <=> AMP + D-Ribose 5-phosphate (R01054, EC 3.6.1.13, 3.6.1.53). Catalysed by manganese-dependent ADP-ribose/CDP-alcohol diphosphatase: ADPRM (104311510); ADP-ribose diphosphatase / 8-oxo-dGDP phosphatase / ADP-D-ribose pyrophosphorylase: NUDT5 (104316752); ADP-ribose diphosphatase: NUDT9 (104322396).
- alpha-D-Ribose 1-phosphate <=> D-Ribose 5-phosphate (R01057, EC 5.4.2.2, 5.4.2.7). Catalysed by phosphoglucomutase: PGM1 (104320158); phosphoglucomutase / phosphopentomutase: PGM2 (104321029).
- P1,P4-Bis(5'-xanthosyl) tetraphosphate => XTP. P1,P4-Bis(5'-xanthosyl) tetraphosphate + H2O <=> XTP + Xanthosine 5'-phosphate (R02805, EC 3.6.1.17). Catalysed by bis(5'-nucleosidyl)-tetraphosphatase: NUDT2.
- dIDP <=> dITP. ATP + dIDP <=> ADP + dITP (R03530, EC 2.7.4.6). Catalysed by nucleoside-diphosphate kinase: 104310556, NME7, NME2, NME3; adenylate/nucleoside-diphosphate kinase: 104312495.
- Sulfate => Adenylyl sulfate. ATP + Sulfate <=> Diphosphate + Adenylyl sulfate (R00529, EC 2.7.7.4). Catalysed by 3'-phosphoadenosine 5'-phosphosulfate synthase: PAPSS1 (104314616), PAPSS2 (104323703).
- Adenylyl sulfate => 3'-Phosphoadenylyl sulfate. ATP + Adenylyl sulfate <=> ADP + 3'-Phosphoadenylyl sulfate (R00509, EC 2.7.1.25). Catalysed by 3'-phosphoadenosine 5'-phosphosulfate synthase: PAPSS1, PAPSS2.

This pathway is Purine metabolism - Haliaeetus albicilla (white-tailed eagle).
KEGG pathway hald00230
Class: Metabolism > Nucleotide metabolism

Modules complete in this genome
- Adenine ribonucleotide biosynthesis, IMP => ADP,ATP (M00049)
- Guanine ribonucleotide biosynthesis, IMP => GDP,GTP (M00050)
- Deoxyribonucleotide biosynthesis, ADP/GDP/CDP/UDP => dATP/dGTP/dCTP/dUTP (M00053)
- PRPP biosynthesis, ribose-5P => PRPP (M00005)
- Guanine ribonucleotide degradation, GMP => Urate (M00959)
- Adenine ribonucleotide degradation, AMP => Urate (M00958)
